A KEGG organism pathway
Organism: Polaribacter haliotis (Prokaryotes > Bacteria > Bacteroidota > Polaribacter)
Derived from the reference map by orthology, which does not show that the pathway is active here.

## Genes
- H9I45_04280: OmpA family protein [K02557]
- H9I45_12555: OmpA family protein [K02557]
- H9I45_08195: RNA polymerase sigma factor RpoD/SigA [K03086]
- H9I45_09305: RNA polymerase sigma factor RpoD/SigA [K03086]
- rpoN (H9I45_09625): RNA polymerase factor sigma-54 [K03092]

This pathway is Flagellar assembly - Polaribacter haliotis.
KEGG pathway phal02040
Class: Cellular Processes > Cell motility
